Pyrimidine biosynthesis in Kaistia 32K

Genome GCF_016629525.1 (Alphaproteobacteria); 9 of 10 orthologous groups present.

- PyrB, Asparta (COG0540; Hte carbamoyltransferase, catalytic subunit): K32_RS17415 (WP_201400731.1, 318 aa)
- AllB, Dihydroorotase (COG0044; EC 3.5.2.3): K32_RS01185 (WP_201402273.1, 485 aa), K32_RS06175 (WP_201403181.1, 444 aa), K32_RS12995 (WP_201399949.1, 452 aa), K32_RS17410 (WP_201400730.1, 440 aa), K32_RS23435 (WP_201401794.1, 458 aa), K32_RS23845 (WP_201401862.1, 457 aa)
  (S)-dihydroorotate + H2O = N-carbamoyl-L-aspartate + H(+)
- PyrD, Dihydroorotate dehydrogenase (COG0167; EC 1.3.5.2): K32_RS01140 (WP_201402265.1, 440 aa), K32_RS01460 (WP_201402321.1, 358 aa)
  (S)-dihydroorotate + a quinone = orotate + a quinol
- PyrE, Orotate phosphoribosyltransferase (COG0461; EC 2.4.2.10): K32_RS08680 (WP_201403632.1, 192 aa)
  orotidine 5'-phosphate + diphosphate = orotate + 5-phospho-alpha-D-ribose 1-diphosphate
- PyrF, Orotidine-5'-phosphate decarboxylase (COG0284; EC 4.1.1.23): K32_RS22255 (WP_201401587.1, 235 aa)
  orotidine 5'-phosphate + H(+) = UMP + CO2
- Adk, Adenylate kinase (COG0563; EC 2.7.4.3): K32_RS13555 (WP_201400050.1, 201 aa)
  AMP + ATP = 2 ADP
- PyrH, Uridylate kinase (COG0528; EC 2.7.4.22): K32_RS11390 (WP_201404112.1, 240 aa)
  UMP + ATP = UDP + ADP
- Ndk, Nucleoside diphosphate kinase (COG0105; EC 2.7.4.6): K32_RS07685 (WP_201403455.1, 140 aa)
  (1) a ribonucleoside 5'-diphosphate + ATP = a ribonucleoside 5'-triphosphate + ADP. (2) a 2'-deoxyribonucleoside 5'-diphosphate + ATP = a 2'-deoxyribonucleoside 5'-triphosphate + ADP
- PyrG, CTP synthase (UTP-ammonia lyase) (COG0504; EC 6.3.4.2): K32_RS09175 (WP_201403718.1, 542 aa)
  UTP + L-glutamine + ATP + H2O = CTP + L-glutamate + ADP + phosphate + 2 H(+)
Not found in this genome: PyrC (COG0418)
